L-methionine biosynthesis via de novo pathway in Haloterrigena turkmenica DSM 5511

Class: Amino-acid biosynthesis. Proteins placed by automatic annotation (unreviewed entries).

Sub-pathway: L-homoserine from L-aspartate
Step 1 of 3: aspartate kinase (EC 2.7.2.4). Genes: Htur_0016 (D2RSU3)
  L-aspartate + ATP = 4-phospho-L-aspartate + ADP [RHEA:23776]

Sub-pathway: O-acetyl-L-homoserine from L-homoserine
Step 1 of 1: homoserine O-acetyltransferase (EC 2.3.1.31). Genes: metXA (Htur_0067, D2RTC5)
  L-homoserine + acetyl-CoA = O-acetyl-L-homoserine + CoA [RHEA:13701]

Not placed at a step:
Other members. Genes: Htur_0818 (D2RXN0)
